# RNA biosynthesis > transcriptional regulation > bZIP  transcription factor superfamily > TGA transcription factor activity

Organism: Sorghum bicolor
Source: MapMan bin assignment (PLAZA 5.0)

RNA biosynthesis > transcriptional regulation > bZIP  transcription factor superfamily > TGA transcription factor activity > transcription factor (TGA) (17):
- LOC110429599 (transcription factor TGA2.2)
- LOC110432297 (transcription factor TGA2-like)
- LOC110432943 (transcription factor TGA2.1)
- LOC110436358 (transcription factor TGAL6-like)
- LOC8055267 (transcription factor TGAL1)
- LOC8059449 (transcription factor TGAL10)
- LOC8061344 (transcription factor TGA2.3)
- LOC8061735 (transcription factor TGAL5)
- LOC8062354 (transcription factor LG2)
- LOC8063472 (transcription factor TGAL7)
- LOC8064176 (transcription factor TGAL1)
- LOC8065773 (transcription factor TGAL3)
- LOC8066972 (transcription factor TGAL4)
- LOC8069679 (transcription factor TGA6)
- LOC8070637 (transcription factor TGAL4)
- LOC8082893 (transcription factor TGAL9)
- Sobic.010G192432

RNA biosynthesis > transcriptional regulation > bZIP  transcription factor superfamily > TGA transcription factor activity > transcriptional co-activator (BOP) (3):
- LOC8085633 (BTB/POZ domain and ankyrin repeat-containing protein NH5.2)
- LOC8062317 (BTB/POZ domain and ankyrin repeat-containing protein NPR5)
- LOC8071410 (BTB/POZ domain and ankyrin repeat-containing protein NH5.2)

Identifier: 15.5.4.4
Parent bin: RNA biosynthesis > transcriptional regulation > bZIP  transcription factor superfamily
Child terms with annotated genes: RNA biosynthesis > transcriptional regulation > bZIP  transcription factor superfamily > TGA transcription factor activity > transcription factor (TGA) (17); RNA biosynthesis > transcriptional regulation > bZIP  transcription factor superfamily > TGA transcription factor activity > transcriptional co-activator (BOP) (3)
